Type III secretion system in Caldibacillus thermoamylovorans SSBM

Genome GCF_003096215.1 (Bacilli); 6 of 37 orthologous groups present.

- FlgN, Flagellar biosynthesis/type III secretory pathway chaperone FlgN (COG3418): CQJ30_RS16400 (WP_161522460.1, 162 aa)
- MltE, Lytic murein transglycosylase or regulatory protein (may contain LysM/invasin domain), includes type III secretion system proteins IagB/IpgF/YsaH (COG0741): CQJ30_RS20515 (WP_108897804.1, 203 aa)
- SctL, Flagellar biosynthesis/Type III secretion system stator protein FliH/YscL/OrgB/HrpE, SctL family (COG1317): CQJ30_RS08255 (WP_161522393.1, 253 aa)
- SctN, Flagellar biosynthesis/Type III secretion system ATPase FliI/YscN/InvC/EscN, SctN family (COG1157): CQJ30_RS08260 (WP_034769774.1, 440 aa)
- SctQ, Flagellar biosynthesis/Type III secretion system protein FliN/YscQ/SpaO/HrcQ, SctQ family (COG1886): CQJ30_RS08310 (WP_108897936.1, 403 aa)
- YlqH, Type III secretion system substrate exporter, FlhB-like (COG2257): CQJ30_RS08185 (WP_034769746.1, 93 aa)
Not found in this genome: LcrH (COG6021), LcrQ (COG6030), SctA (COG6009), SctB (COG6010), SctD (COG6011), SctE (COG5613), SctF (COG6012), SctG (COG3126), SctI (COG6013), SctJ (COG4669), SctK (COG6014), SctO (COG6015), SctP (COG6016), SctR (COG4790), SctS (COG4794), SctT (COG4791), SctU (COG4792), SctV (COG4789), SctW (COG6017), SycN (COG6023), TyeA (COG6024), YopE (COG6025), YopH (COG5599), YopM (COG4886), YopP (COG6026), YopR (COG6028), YopT (COG6029), YscB (COG6020), YscE (COG6019), YscG (COG6018), YscX (COG6022)
